Ment
Organism: Rattus norvegicus (translated from human by orthology)
Identifier: Q5XI62
Protein name: Protein MENT

Regulation collected from pathway and interaction resources:
- A0A0G2JSI8 regulates transcription of Ment [HTRIdb; PMID 20610535]